Dimethylallyl diphosphate biosynthesis in Pseudonocardia kunmingensis

Class: Isoprenoid biosynthesis. Proteins placed by automatic annotation (unreviewed entries).

Sub-pathway: dimethylallyl diphosphate from (2E)-4-hydroxy-3-methylbutenyl diphosphate
Step 1 of 1: 4-hydroxy-3-methylbut-2-enyl diphosphate reductase (EC 1.17.7.4). Genes: ispH (FB558_6050, A0A543D916)
  dimethylallyl diphosphate + 2 oxidized [2Fe-2S]-[ferredoxin] + H2O = (2E)-4-hydroxy-3-methylbut-2-enyl diphosphate + 2 reduced [2Fe-2S]-[ferredoxin] + 2 H(+) [RHEA:24825]
  isopentenyl diphosphate + 2 oxidized [2Fe-2S]-[ferredoxin] + H2O = (2E)-4-hydroxy-3-methylbut-2-enyl diphosphate + 2 reduced [2Fe-2S]-[ferredoxin] + 2 H(+) [RHEA:24488]

Sub-pathway: dimethylallyl diphosphate from isopentenyl diphosphate
Step 1 of 1: isopentenyl-diphosphate Delta-isomerase (EC 5.3.3.2). Genes: idi (FB558_0568, A0A543DWW9)
  isopentenyl diphosphate = dimethylallyl diphosphate [RHEA:23284]
